Organism: Oryza sativa Kitaake
Source: MapMan bin assignment (PLAZA 5.0)

Bacterial elicitor (13):
OsKitaake04g153600 OsKitaake02g385900 OsKitaake10g113700 OsKitaake10g178000 OsKitaake04g263700 OsKitaake01g491200 OsKitaake08g051100 OsKitaake03g027800 OsKitaake06g086700 OsKitaake03g127900 OsKitaake05g008900 OsKitaake03g394800 OsKitaake08g050200

Fungal elicitor (11):
OsKitaake02g184500, OsKitaake11g160900, OsKitaake05g139300, OsKitaake07g285500, OsKitaake09g160700, OsKitaake09g188000, OsKitaake08g229700, OsKitaake03g028300, OsKitaake04g109300, OsKitaake07g266900, OsKitaake01g463000

Nematode elicitor (3):
OsKitaake03g208900, OsKitaake07g216500, OsKitaake08g112233

MapMan bin: External stimuli response > pathogen > pattern-triggered immunity (PTI) network
Identifier: 26.9.1
Parent bin: External stimuli response > pathogen
Child terms with annotated genes: External stimuli response > pathogen > pattern-triggered immunity (PTI) network > bacterial elicitor response (13); External stimuli response > pathogen > pattern-triggered immunity (PTI) network > fungal elicitor response (11); External stimuli response > pathogen > pattern-triggered immunity (PTI) network > nematode elicitor response (3)
